Fructose and mannose metabolism in Pasteurella caecimuris NM44 TS2 9
Subsystem of AGORA2 Pasteurella caecimuris NM44 TS2 9, a genome-scale metabolic model of Pasteurella caecimuris NM44 TS2 9, version 2.01. It holds 8 reactions and 9 genes.
Reactions are grouped by the subsystem they have in other AGORA2 strains.

1. D-Fructose 1-Phosphate D-Glyceraldehyde-3-Phosphate-Lyase, EC 4.1.2.13
   D-Fructose 1-phosphate <-> Dihydroxyacetone phosphate + D-Glyceraldehyde  (cytoplasm)
   Genes: Pasteurella_caecimuris_NM44_TS2_9__.RAST.CDS.176

2. L-fuculose 1-phosphate aldolase, EC 4.1.2.17
   L-Fuculose 1-phosphate <-> Dihydroxyacetone phosphate + (S)-lactaldehyde  (cytoplasm)
   Genes: Pasteurella_caecimuris_NM44_TS2_9__.RAST.CDS.2002

3. L-fucose isomerase, EC 5.3.1.25
   L-fucose <-> L-fuculose  (cytoplasm)
   Genes: Pasteurella_caecimuris_NM44_TS2_9__.RAST.CDS.2005

4. L-fuculokinase, EC 2.7.1.51
   ATP + L-fuculose -> ADP + L-Fuculose 1-phosphate + proton  (cytoplasm)
   Genes: Pasteurella_caecimuris_NM44_TS2_9__.RAST.CDS.2004

5. Mannose-6-Phosphate Isomerase, EC 5.3.1.8
   D-Mannose 6-phosphate <-> D-Fructose 6-phosphate  (cytoplasm)
   Genes: Pasteurella_caecimuris_NM44_TS2_9__.RAST.CDS.1578 or Pasteurella_caecimuris_NM44_TS2_9__.RAST.CDS.2107

6. Alpha-galactosidase (EC 3.2.1.22)
   Water + mannotriose (beta-1,4) <-> D-Galactose + Melibiose  (cytoplasm)
   Genes: Pasteurella_caecimuris_NM44_TS2_9__.RAST.CDS.947

7. xylose isomerase, EC 5.3.1.5
   D-glucose <-> D-Fructose  (cytoplasm)
   Genes: Pasteurella_caecimuris_NM44_TS2_9__.RAST.CDS.319

8. Hexokinase (D-Fructose:ATP), EC 2.7.1.1, 2.7.1.4
   ATP + D-Fructose -> ADP + D-Fructose 6-phosphate + proton  (cytoplasm)
   Genes: Pasteurella_caecimuris_NM44_TS2_9__.RAST.CDS.1760

Genes: Pasteurella_caecimuris_NM44_TS2_9__.RAST.CDS.176, Pasteurella_caecimuris_NM44_TS2_9__.RAST.CDS.2005, Pasteurella_caecimuris_NM44_TS2_9__.RAST.CDS.2004, Pasteurella_caecimuris_NM44_TS2_9__.RAST.CDS.2002, Pasteurella_caecimuris_NM44_TS2_9__.RAST.CDS.1760, Pasteurella_caecimuris_NM44_TS2_9__.RAST.CDS.1578, Pasteurella_caecimuris_NM44_TS2_9__.RAST.CDS.2107, Pasteurella_caecimuris_NM44_TS2_9__.RAST.CDS.947, Pasteurella_caecimuris_NM44_TS2_9__.RAST.CDS.319